One subsystem of EMBL GEMs Pseudomonas resinovorans NBRC 106553, a genome-scale metabolic model of Pseudomonas resinovorans NBRC 106553: 12 reactions and 9 genes.
The model file names no subsystems; reactions are grouped by the subsystem or pathway that their identifiers have in BiGG, VMH, KEGG or MetaCyc, so a group may be only a fragment of its pathway.

reaction | equation | compartment | EC | gene rule | PMID
Murein D,D-carboxypeptidase (murein5p3p) (periplasm) | H2O + Two linked disacharide pentapeptide and tripeptide murein units (uncrosslinked, middle of chain) => D-Alanine + Two linked disacharide tetrapeptide and tripeptide murein units (uncrosslinked, middle of chain) | periplasm | 3.4.16.4 | WP_016490735.1 or WP_016492001.1 | -
Murein polymerizing transglycosylase | 2 Undecaprenyl-diphospho-N-acetylmuramoyl-(N-acetylglucosamine)-L-ala-D-glu-meso-2,6-diaminopimeloyl-D-ala-D-ala [cytosol] => 2 H+ [cytosol] + 2 Undecaprenyl diphosphate [cytosol] + Two linked disacharide pentapeptide murein units (uncrosslinked, middle of chain) [periplasm] | several | - | WP_016494935.1 or WP_016495124.1 or WP_041770431.1 or (WP_016490862.1 and WP_016494935.1) or (WP_016490862.1 and WP_016495124.1) or (WP_016490862.1 and WP_041770431.1) | -
Murein crosslinking transpeptidase 1A:(A2pm->D-ala) (periplasm) | Two linked disacharide pentapeptide murein units (uncrosslinked, middle of chain) => D-Alanine + Two disacharide linked murein units, pentapeptide crosslinked tetrapeptide (A2pm->D-ala) (middle of chain) | periplasm | - | WP_016490731.1 or WP_016491006.1 or WP_016495124.1 or WP_041770431.1 | -
Murein D,D-carboxypeptidase (murein5px4p) (periplasm) | H2O + Two disacharide linked murein units, pentapeptide crosslinked tetrapeptide (A2pm->D-ala) (middle of chain) => D-Alanine + Two disacharide linked murein units, tetrapeptide corsslinked tetrapeptide (A2pm->D-ala) (middle of chain) | periplasm | 3.4.16.4 | WP_016490735.1 or WP_016492001.1 | -
Murein L,D-carboxypeptidase (murein5px4p) (periplasm) | H2O + Two disacharide linked murein units, pentapeptide crosslinked tetrapeptide (A2pm->D-ala) (middle of chain) => D-Alanyl-D-alanine + Two disacharide linked murein units, tripeptide crosslinked tetrapeptide (A2pm->D-ala) (middle of chain) | periplasm | 3.4.17.13 | - | -
Murein crosslinking transpeptidase 1B:(A2pm->A2pm) (periplasm) | Two linked disacharide pentapeptide murein units (uncrosslinked, middle of chain) => D-Alanyl-D-alanine + Two disacharide linked murein units, pentapeptide corsslinked tripeptide (A2pm->A2pm) (middle of chain) | periplasm | - | WP_016495124.1 or WP_041770431.1 | -
Murein L,D-carboxypeptidase (murein5px3p) (periplasm) | H2O + Two disacharide linked murein units, pentapeptide corsslinked tripeptide (A2pm->A2pm) (middle of chain) => D-Alanyl-D-alanine + Two disacharide linked murein units, tripeptide crosslinked tripeptide (A2pm->A2pm) (middle of chain) | periplasm | 3.4.17.13 | - | -
Murein D,D-carboxypeptidase (murein5p5p) (periplasm) | H2O + Two linked disacharide pentapeptide murein units (uncrosslinked, middle of chain) => D-Alanine + Two linked disacharide pentapeptide and tetrapeptide murein units (uncrosslinked, middle of chain) | periplasm | 3.4.16.4 | WP_016490735.1 or WP_016492001.1 | -
Murein D,D-carboxypeptidase (murein5p4p) (periplasm) | H2O + Two linked disacharide pentapeptide and tetrapeptide murein units (uncrosslinked, middle of chain) => D-Alanine + Two linked disacharide tetrapeptide murein units (uncrosslinked, middle of chain) | periplasm | 3.4.16.4 | WP_016490735.1 or WP_016492001.1 | -
Murein polymerizing transglycosylase 2 (three linked units) | Undecaprenyl-diphospho-N-acetylmuramoyl-(N-acetylglucosamine)-L-ala-D-glu-meso-2,6-diaminopimeloyl-D-ala-D-ala [cytosol] + Two linked disacharide pentapeptide murein units (uncrosslinked, middle of chain) [periplasm] => H+ [cytosol] + Undecaprenyl diphosphate [cytosol] + Three linked disacharide pentapeptide murein units (uncrosslinked, middle of chain) [periplasm] | several | - | WP_016494935.1 or WP_016495124.1 or WP_041770431.1 or WP_041770484.1 or (WP_016490862.1 and WP_016494935.1) or (WP_016490862.1 and WP_016495124.1) or (WP_016490862.1 and WP_041770431.1) | -
Murein crosslinking transpeptidase 1A:(A2pm->D-ala) (periplasm) | Three linked disacharide pentapeptide murein units (uncrosslinked, middle of chain) => 2 D-Alanine + Three disacharide linked murein units (pentapeptide crosslinked tetrapeptide (A2pm->D-ala) tetrapeptide corsslinked tetrapeptide (A2pm->D-ala)) (middle of chain) | periplasm | - | WP_016490731.1 or WP_016491006.1 or WP_016495124.1 or WP_041770431.1 | -
Murein D,D-carboxypeptidase (murein5px4px4p) (periplasm) | H2O + Three disacharide linked murein units (pentapeptide crosslinked tetrapeptide (A2pm->D-ala) tetrapeptide corsslinked tetrapeptide (A2pm->D-ala)) (middle of chain) => D-Alanine + Three disacharide linked murein units (tetrapeptide crosslinked tetrapeptide (A2pm->D-ala) & tetrapeptide corsslinked tetrapeptide (A2pm->D-ala)) (middle of chain) | periplasm | 3.4.16.4 | WP_016490735.1 or WP_016492001.1 | -

Subsystem: Murein Biosynthesis